Fatty acid biosynthesis in Antarctobacter albus

Class: Lipid metabolism. Proteins placed by automatic annotation (unreviewed entries).

Member: enoyl-[acyl-carrier-protein] reductase (NADH) (EC 1.3.1.9). Genes: OA50_04237 (A0A0B3RIW2), OA50_01399 (A0A0B3SUN9)
  a 2,3-saturated acyl-[ACP] + NAD(+) = a (2E)-enoyl-[ACP] + NADH + H(+) [RHEA:10240]
Member: beta-ketoacyl-[acyl-carrier-protein] synthase III (EC 2.3.1.180). Genes: fabH (OA50_01470, A0A0B3S4G5)
  malonyl-[ACP] + acetyl-CoA + H(+) = 3-oxobutanoyl-[ACP] + CO2 + CoA [RHEA:12080]
Member: 3-hydroxyacyl-[acyl-carrier-protein] dehydratase (EC 4.2.1.59). Genes: fabA (OA50_04233, A0A0B3S3C9)
  a (3R)-hydroxyacyl-[ACP] = a (2E)-enoyl-[ACP] + H2O [RHEA:13097]
Member: 3-oxoacyl-[acyl-carrier-protein] reductase (EC 1.1.1.100). Genes: OA50_03247 (A0A0B3RLX6)
  a (3R)-hydroxyacyl-[ACP] + NADP(+) = a 3-oxoacyl-[ACP] + NADPH + H(+) [RHEA:17397]
Member: beta-ketoacyl-[acyl-carrier-protein] synthase I (EC 2.3.1.41); beta-ketoacyl-[acyl-carrier-protein] synthase II (EC 2.3.1.179). Genes: OA50_03164 (A0A0B3SNZ3)
  a fatty acyl-[ACP] + malonyl-[ACP] + H(+) = a 3-oxoacyl-[ACP] + holo-[ACP] + CO2 [RHEA:22836]
  (9Z)-hexadecenoyl-[ACP] + malonyl-[ACP] + H(+) = 3-oxo-(11Z)-octadecenoyl-[ACP] + holo-[ACP] + CO2 [RHEA:55040]
Other members. Genes: OA50_03888 (A0A0B3RXE9), acpP (OA50_03248, A0A0B3S6C2)
